LPS lipid A biosynthesis in Sediminicurvatus halobius

Class: Bacterial outer membrane biogenesis. Proteins placed by automatic annotation (unreviewed entries).

Member: glucosamine-1-phosphate N-acetyltransferase (EC 2.3.1.157); UDP-N-acetylglucosamine diphosphorylase (EC 2.7.7.23). Genes: glmU (DEM34_08655, A0A2U2N2W7)
  alpha-D-glucosamine 1-phosphate + acetyl-CoA = N-acetyl-alpha-D-glucosamine 1-phosphate + CoA + H(+) [RHEA:13725]
  N-acetyl-alpha-D-glucosamine 1-phosphate + UTP + H(+) = UDP-N-acetyl-alpha-D-glucosamine + diphosphate [RHEA:13509]
Member: UDP-3-O-(3-hydroxymyristoyl)glucosamine N-acyltransferase (EC 2.3.1.191). Genes: lpxD (DEM34_06865, A0A2U2N4L0)
  a UDP-3-O-[(3R)-3-hydroxyacyl]-alpha-D-glucosamine + a (3R)-hydroxyacyl-[ACP] = a UDP-2-N,3-O-bis[(3R)-3-hydroxyacyl]-alpha-D-glucosamine + holo-[ACP] + H(+) [RHEA:53836]
Member: lipid-A-disaccharide synthase (EC 2.4.1.182). Genes: lpxB (DEM34_06880, A0A2U2N4D4)
  a lipid X + a UDP-2-N,3-O-bis[(3R)-3-hydroxyacyl]-alpha-D-glucosamine = a lipid A disaccharide + UDP + H(+) [RHEA:67828]
